Carbohydrate-active enzymes of one genome, by CAZy family (locus or protein name [GenBank protein]).
Glycoside Hydrolases (GH) in 47 proteins; GlycosylTransferases (GT) in 41 proteins; Carbohydrate Esterases (CE) in 6 proteins; Carbohydrate-Binding Modules (CBM) in 7 proteins

GH1
  AVR75_14635 [AML12498.1]
  AVR75_19515 [AML11646.1]
GH2
  AVR75_07845 [AML09605.1]
  AVR75_16130 (EbgA) [AML11036.1]
GH3
  AVR75_05360 [AML09170.1]
  AVR75_11015 [AML10149.1]
GH4
  AVR75_08455 [AML09701.1]
  AVR75_21850 [AML12056.1]
GH8
  AVR75_18450 [AML11448.1]
GH13
  AVR75_06850 [AML09432.1]
  AVR75_22520 [AML12177.1]
  AVR75_18705 (MalS) [AML11493.1]
  AVR75_09465 [AML09884.1]
GH23
  AVR75_09855 [AML09952.1]
  AVR75_23635 [AML12372.1]
  AVR75_06050 (EmtA) [AML09291.1]
  AVR75_12980 [AML10502.1]
  AVR75_14840 (MltC) [AML10813.1]
GH23+CBM50+CBM50
  AVR75_01160 (MltD) [AML08434.1]
GH24
  AVR75_05680 [AML09228.1]
GH25
  AVR75_10850 [AML10119.1]
GH31
  AVR75_20380 [AML11796.1]
  AVR75_00110 [AML08248.1]
  AVR75_19160 [AML11582.1]
GH32
  AVR75_13910 [AML10659.1]
GH33
  AVR75_03225 [AML08797.1]
GH37
  AVR75_06100 (TreA) (fragment) [AML09301.1]
  AVR75_18385 (TreF) [AML11438.1]
GH38
  AVR75_03520 [AML08850.1]
GH63
  AVR75_16150 [AML11040.1]
GH65
  AVR75_06885 [AML09439.1]
GH73
  AVR75_18700 [AML11492.1]
  AVR75_05230 (FlgJ) [AML09146.1]
GH77
  AVR75_17820 (MalQ) [AML11332.1]
GH102
  AVR75_14100 (MltA) [AML10693.1]
GH103
  AVR75_13535 [AML10591.1]
GH127
  AVR75_18785 [AML11508.1]
GH186
  AVR75_05065 (MdoG) [AML09118.1]
  AVR75_07185 (MdoD) [AML09487.1]
GHnc
  AVR75_24835 [AML12753.1]
  AVR75_23915 [AML12690.1]
  AVR75_05310 [AML09161.1]
GT2
  AVR75_10670 [AML10086.1]
  AVR75_11655 [AML10266.1]
  AVR75_05070 [AML12423.1]
  AVR75_10160 [AML09999.1]
  AVR75_04945 [AML09097.1]
  AVR75_23055 (fragment) [AML12271.1]
  AVR75_18925 [AML11535.1]
  AVR75_10650 [AML10082.1]
  AVR75_18460 (BcsA) [AML11450.1]
GT4
  AVR75_10595 [AML10072.1]
  AVR75_18985 [AML11547.1]
  AVR75_10535 [AML10060.1]
  AVR75_19000 [AML11550.1]
  AVR75_10625 [AML10078.1]
GT5
  AVR75_17885 (GlgA) [AML11345.1]
GT8
  AVR75_18980 [AML11546.1]
  AVR75_18975 [AML11545.1]
GT9
  AVR75_18945 [AML11539.1]
  AVR75_18960 [AML11542.1]
  AVR75_18950 [AML11540.1]
  AVR75_19005 [AML11551.1]
GT26
  AVR75_19870 [AML11707.1]
GT28
  AVR75_00500 (MurG) [AML08317.1]
GT30
  AVR75_19010 [AML11552.1]
GT35
  AVR75_17880 [AML11344.1]
  AVR75_17825 [AML11333.1]
GT51
  AVR75_12815 [AML10474.1]
  AVR75_16770 (MtgA) [AML11149.1]
  AVR75_00835 (MrcB) [AML08378.1]
  AVR75_17705 (MrcA) [AML11312.1]
GT56
  AVR75_19860 [AML11705.1]
GT73
  AVR75_18965 [AML11543.1]
GT83
  AVR75_11670 (ArnT) [AML10269.1]
GT107+GT107
  AVR75_15390 [AML10903.1]
GT113
  AVR75_10545 [AML10062.1]
GT119
  AVR75_00495 [AML08316.1]
  AVR75_03010 [AML08763.1]
GT120
  AVR75_19865 [AML11706.1]
GT121
  AVR75_18955 [AML11541.1]
GT131
  AVR75_10550 [AML10063.1]
GTnc
  AVR75_10660 [AML10084.1]
CE4+GH153
  AVR75_04950 (PgaB) [AML09098.1]
CE8
  AVR75_03745 [AML08885.1]
CE9
  AVR75_16415 [AML11085.1]
  AVR75_03200 (NagA) [AML08792.1]
CE11
  AVR75_00530 (LpxC) [AML08323.1]
CEnc
  AVR75_23195 [AML12296.1]
CBM5+CBM5+CBM5+CBM5+CBM5+GH18
  AVR75_17435 [AML11263.1]
CBM34+GH13
  AVR75_01915 [AML08563.1]
CBM48+GH13
  AVR75_17895 [AML11347.1]
  AVR75_17900 [AML11348.1]
CBM50
  AVR75_09115 [AML09822.1]
  AVR75_13340 [AML10559.1]

Name of this entry: Escherichia coli MVAST0167.